Arginine biosynthesis in Solibaculum mannosilyticum 12CBH8

Genome GCF_015140235.1 (Clostridia); 10 of 12 orthologous groups present.

- ArgA, N-acetylglutamate synthase (COG1246; EC 2.3.1.1): C12CBH8_RS06790 (WP_215532836.1, 153 aa)
- ArgJ, Glutamate N-acetyltransferase (ornithine transacetylase) (COG1364; EC 2.3.1.1;EC 2.3.1.35): C12CBH8_RS02500 (WP_099323226.1, 399 aa), C12CBH8_RS09380 (WP_215533095.1, 405 aa)
- ArgB, N-acetylglutamate kinase (COG0548; EC 2.7.2.8): C12CBH8_RS09385 (WP_215533096.1, 284 aa)
- ArgC, N-acetyl-gamma-glutamylphosphate reductase (COG0002; EC 1.2.1.38): C12CBH8_RS09375 (WP_215533094.1, 346 aa)
- ArgD, Acetylornithine aminotransferase (COG4992; EC 2.6.1.11;EC 2.6.1.17): C12CBH8_RS09390 (WP_215533097.1, 389 aa)
- CarA, Carbamoylphosphate synthase small subunit (COG0505; EC 6.3.5.5): C12CBH8_RS10425 (WP_090266125.1, 359 aa)
- CarB, Carbamoylphosphate synthase large subunit (COG0458; EC 6.3.5.5): C12CBH8_RS10430 (WP_090266124.1, 1065 aa)
- ArgF, Ornithine carbamoyltransferase (COG0078; EC 2.1.3.3): C12CBH8_RS09395 (WP_215533098.1, 302 aa)
- ArgG, Argininosuccinate synthase (COG0137; EC 6.3.4.5): C12CBH8_RS09365 (WP_090265371.1, 406 aa)
- ArgH, Argininosuccinate lyase (COG0165; EC 4.3.2.1): C12CBH8_RS09370 (WP_215533093.1, 465 aa)
Not found in this genome: ArgD (COG0160), ArgE (COG0624)
